Organism: Candidatus Nitrosocosmicus franklandianus. Proteins placed by automatic annotation (unreviewed entries).

Member: tRNA-guanine(15) transglycosylase (EC 2.4.2.48). Genes: tgt (NFRAN_1814, A0A484IGS4)
  guanosine(15) in tRNA + 7-cyano-7-carbaguanine = 7-cyano-7-carbaguanosine(15) in tRNA + guanine [RHEA:43164]

Pathway: archaeosine-tRNA biosynthesis (trna modification) in Candidatus Nitrosocosmicus franklandianus.
